2508867.3 (emmamglass/ProbioticsAndWomensHealth): Phenylalanine, tyrosine and tryptophan biosynthesis
Organism: Prevotella brunnea
12 reactions and 11 genes.
The model file names no subsystems; reactions are grouped by the subsystem or pathway that their identifiers have in BiGG, VMH, KEGG or MetaCyc, so a group may be only a fragment of its pathway.
The model names genes by KEGG entries, such as poc:NCTC13071_00438. These are probably homologs, not this organism's own genes.

- Shikimate + ATP <-> ADP + H+ + 3-phosphoshikimate in the cytosol. ATP:shikimate 3-phosphotransferase (EC 2.7.1.71), encoded by poc:NCTC13071_00438.
- 3-phosphoshikimate + Phosphoenolpyruvate -> 5-O--1-Carboxyvinyl-3-phosphoshikimate + Phosphate in the cytosol. 3-Phosphoshikimate 1-Carboxyvinyltransferase (EC 2.5.1.19), encoded by elt:FGE20_03965 or pit:PIN17_A1952.
- 5-O--1-Carboxyvinyl-3-phosphoshikimate -> Phosphate + Chorismate in the cytosol. Chorismate Synthase (EC 4.2.3.5), encoded by pit:PIN17_A1156.
- Chorismate + L-Glutamine -> Anthranilate + Pyruvate + L-Glutamate + H+ in the cytosol. ANS (EC 4.1.3.27), encoded by pru:PRU_1456.
- Anthranilate + PRPP -> PPi + H+ + N-5-phosphoribosyl-anthranilate in the cytosol. ANPRT (EC 2.4.2.18), encoded by daa:AKL17_1428.
- N-5-phosphoribosyl-anthranilate <-> 1-(2-carboxyphenylamino)-1-deoxyribulose 5-phosphate in the cytosol. Pra Isomerase (EC 5.3.1.24), encoded by pmz:HMPREF0659_A5926.
- NH3 + Chorismate -> H2O + Pyruvate + H+ + Anthranilate in the cytosol. Chorismate Pyruvate-Lyase (Amino-Accepting; Anthranilate-Forming) (EC 4.1.3.27), encoded by pru:PRU_1456.
- Chorismate -> Prephenate in the cytosol. Chorismate Mutase (EC 5.4.99.5), encoded by pit:PIN17_A1829.
- NADP + Shikimate <-> 3-Dehydroshikimate + NADPH + H+ in the cytosol. Shikimate 5-Dehydrogenase (EC 1.1.1.25, 1.1.1.282), encoded by pfus:ADJ77_08255.
- 5-Dehydroquinate <-> H2O + 3-Dehydroshikimate in the cytosol. 3-DEHYDROQUINATE-DEHYDRATASE-RXN (EC 4.2.1.10), encoded by pdn:HMPREF9137_0442.
- H2O + Phosphoenolpyruvate + D-Erythrose4-phosphate -> Phosphate + DAHP in the cytosol. 2-Deoxy-D-Arabino-Heptulosonate 7-Phosphate Synthetase, Mitochondrial (EC 2.5.1.54, 4.1.2.15), no gene assigned.
- DAHP -> 5-Dehydroquinate + Phosphate in the cytosol. 3-Dehydroquinate-Synthase-Rxn.D (EC 4.2.3.4), encoded by pfus:ADJ77_10890.

Genes: pmz:HMPREF0659_A5926, elt:FGE20_03965, pit:PIN17_A1952, pru:PRU_1456, poc:NCTC13071_00438, pfus:ADJ77_10890, pit:PIN17_A1156, pit:PIN17_A1829, pfus:ADJ77_08255, daa:AKL17_1428, pdn:HMPREF9137_0442